MapMan bin: 28 > 4 > 1
Species: Solanum tuberosum
Database: MapMan bin assignment (Mercator4 v7, UniTato)
Identifier: 28.4.1
Parent bin: Plant reproduction > endosperm formation

Genes assigned to this bin (1):
- Soltu.DM.11G004060
